MapMan bin: Protein modification > glycosylation > N-linked glycosylation > dolichol-phosphate-linked oligosaccharide precursor assembly > alpha-1,2-mannosyltransferase (ALG9)
Species: Lupinus albus
Database: MapMan bin assignment (PLAZA 5.0)
Identifier: 18.1.1.4.8
Parent bin: Protein modification > glycosylation > N-linked glycosylation > dolichol-phosphate-linked oligosaccharide precursor assembly

Genes assigned to this bin (1):
- Lalb_Chr01g0006811
